# Phagosome - Colossoma macropomum (tambaqui)
KEGG pathway cmao04145
Organism: Colossoma macropomum (tambaqui) (Eukaryotes > Animals > Fishes > Characiformes)
Projected from a reference pathway through KEGG orthologs, so not all of it need apply to this organism.
Class: Cellular Processes > Transport and catabolism

Phagocytosis is the process of taking in relatively large particles by a cell, and is a central mechanism in the tissue remodeling, inflammation, and defense against infectious agents. A phagosome is formed when the specific receptors on the phagocyte surface recognize ligands on the particle surface. After formation, nascent phagosomes progressively acquire digestive characteristics. This maturation of phagosomes involves regulated interaction with the other membrane organelles, including recycling endosomes, late endosomes and lysosomes. The fusion of phagosomes and lysosomes releases toxic products that kill most bacteria and degrade them into fragments. However, some bacteria have strategies to escape the bactericidal mechanisms associated with phagocytosis and survive within host phagocytes.

Interactions and regulation (reference wiring, genes placed by orthology)
  The complex of eea1 + rab5aa group (rab5aa, rab5ab, rab5b, rab5c, 118809135 [RAB5C]) binds pik3c3.
  The complex of dync1h1 group (dync1h1, dync2h1, dync1i1, dync1i2b, dync1i2a, dync1i1a, dync1li1, dync1li2) + rab7a group (rab7a, rab7b, si:dkey-13a21.4, 118808318 [RAB7A]) + 118803285 [RILP] binds the complex of tuba1a group (tuba1a, tuba7l, tuba5, tuba8l2, tuba1c, 118822126 [TUBA], 118806183 [TUBA], 118799305 [TUBA], 118799306 [TUBA], 118799307 [TUBA], 118806949 [TUBA], 118806958 [TUBA], 118806979 [TUBA], 118802950 [TUBA], 118808075 [TUBA], 118808077 [TUBA]) + tubb6 group (tubb6, tubb4bl, tubb4bb, mc1r, tubb5, tubb2b, tubb4ba, tubb2, tubb1, zgc:65894).
  tuba1a group binds tubb6 group.

Genes
  vamp3 (118799987): vesicle-associated membrane protein 3 [K13505]
  stx12l (118818898): syntaxin-12 [K13813]
  stx12 (118802121): syntaxin-12 [K13813]
  stx7l (118815998): syntaxin-7 [K08488]
  actb2 (118805712): actin, cytoplasmic 2 [K05692]
  actb1 (118798271): actin, cytoplasmic 1 [K05692]
  coro1a (118821151): coronin-1A [K13882]
  stx18 (118821333): syntaxin-18 [K08492]
  sec22bb (118813930): vesicle-trafficking protein SEC22b-B isoform X1 [K08517]
  118800268: MHC class I antigen [K06751]
  118800271: MHC class I antigen [K06751]
  118800407: MHC class I antigen [K06751]
  118800412: MHC class I antigen [K06751]
  118800973: MHC class I antigen [K06751]
  118801145: MHC class I antigen [K06751]
  118812839: MHC class I antigen [K06751]
  118802010: MHC class I antigen [K06751]
  118802186: MHC class I antigen [K06751]
  118802187: MHC class I antigen [K06751]
  118802188: MHC class I antigen [K06751]
  118802189: MHC class I antigen [K06751]
  118802191: MHC class I antigen [K06751]
  118802193: MHC class I antigen [K06751]
  118802194: MHC class I antigen [K06751]
  118802205: MHC class I antigen [K06751]
  118802206: MHC class I antigen [K06751]
  118802722: MHC class I antigen [K06751]
  118802767: MHC class I antigen [K06751]
  118825909: MHC class I antigen [K06751]
  118803781: MHC class I antigen [K06751]
  118803885: MHC class I antigen [K06751]
  118803959: MHC class I antigen [K06751]
  118814507: MHC class I antigen [K06751]
  118826925: MHC class I antigen [K06751]
  118827074: MHC class I antigen [K06751]
  118796661: MHC class I antigen [K06751]
  118827111: MHC class I antigen [K06751]
  118827156: MHC class I antigen [K06751]
  118827240: MHC class I antigen [K06751]
  118827324: MHC class I antigen [K06751]
  118827398: MHC class I antigen [K06751]
  118827413: MHC class I antigen [K06751]
  118827447: MHC class I antigen [K06751]
  118805272: MHC class I antigen [K06751]
  118805274: MHC class I antigen [K06751]
  118805275: MHC class I antigen [K06751]
  118827691: MHC class I antigen [K06751]
  118827709: MHC class I antigen [K06751]
  118827783: MHC class I antigen [K06751]
  118827784: MHC class I antigen [K06751]
  118827786: MHC class I antigen [K06751]
  118827787: MHC class I antigen [K06751]
  118827788: MHC class I antigen [K06751]
  118827790: MHC class I antigen [K06751]
  118827792: MHC class I antigen [K06751]
  118800602: MHC class II antigen [K06752]
  118800603: MHC class II antigen [K06752]
  118800604: MHC class II antigen [K06752]
  118800605: MHC class II antigen [K06752]
  118800606: MHC class II antigen [K06752]
  118800607: MHC class II antigen [K06752]
  118800608: MHC class II antigen [K06752]
  118800609: MHC class II antigen [K06752]
  118800611: MHC class II antigen [K06752]
  118800612: MHC class II antigen [K06752]
  118800614: MHC class II antigen [K06752]
  118800615: MHC class II antigen [K06752]
  118800617: MHC class II antigen [K06752]
  118801628: MHC class II antigen [K06752]
  118801630: MHC class II antigen [K06752]
  118801631: MHC class II antigen [K06752]
  118801632: MHC class II antigen [K06752]
  118801633: MHC class II antigen [K06752]
  118801635: MHC class II antigen [K06752]
  118801636: MHC class II antigen [K06752]
  118801638: MHC class II antigen [K06752]
  118813015: MHC class II antigen [K06752]
  118813018: MHC class II antigen [K06752]
  118813073: MHC class II antigen [K06752]
  118813082: MHC class II antigen [K06752]
  118801800: MHC class II antigen [K06752]
  118801890: MHC class II antigen [K06752]
  118802918: MHC class II antigen [K06752]
  118802919: MHC class II antigen [K06752]
  118802920: MHC class II antigen [K06752]
  118802922: MHC class II antigen [K06752]
  rab5aa (118805874): RAB5A, member RAS oncogene family, a [K07887]
  rab5ab (118798713): RAB5A, member RAS oncogene family, b [K07887]
  rab5b (118808914): ras-related protein Rab-5B [K07888]
  rab5c (118820917): ras-related protein Rab-5C [K07889]
  118809135: ras-related protein Rab-5C [K07889]
  eea1 (118817812): LOW QUALITY PROTEIN: early endosome antigen 1 [K12478]
  pik3c3 (118825529): phosphatidylinositol 3-kinase catalytic subunit type 3 isoform X1 [K00914; EC 2.7.1.137]
  118797436: transferrin receptor protein 1-like [K06503]
  118797437: transferrin receptor protein 1-like [K06503]
  tfr1b (118798800): transferrin receptor 1b [K06503]
  hgs (118806102): hepatocyte growth factor-regulated tyrosine kinase substrate isoform X1 [K12182]
  atp6v1ab (118798637): V-type proton ATPase catalytic subunit A [K02145; EC 7.1.2.2]
  atp6v1aa (118814910): ATPase H+ transporting V1 subunit Aa [K02145; EC 7.1.2.2]
  atp6v1b2a (118823441): V-type proton ATPase subunit B, kidney isoform [K02147]
  atp6v1b2b (118824832): V-type proton ATPase subunit B, brain isoform [K02147]
  atp6v1c1a (118798973): V-type proton ATPase subunit C 1-A [K02148]
  atp6v1c2 (118823751): V-type proton ATPase subunit C 1-A [K02148]
  atp6v1c1b (118805475): V-type proton ATPase subunit C 1-B [K02148]
  atp6v1d (118815822): V-type proton ATPase subunit D [K02149]
  atp6v1e1a (118806641): V-type proton ATPase subunit E 1a [K02150]
  atp6v1e1b (118812276): V-type proton ATPase subunit E 1 [K02150]
  atp6v1f (118812076): V-type proton ATPase subunit F [K02151]
  atp6v1g1 (118814600): V-type proton ATPase subunit G 1 [K02152]
  atp6v0e2 (118797413): ATPase H+ transporting V0 subunit e2 [K02153]
  atp6v0e1 (118811508): V-type proton ATPase subunit e 1 [K02153]
  118820433: V-type proton ATPase subunit e 1-like [K02153]
  si:ch73-173p19.2 (118798543): LOW QUALITY PROTEIN: V-type proton ATPase 116 kDa subunit a1 [K02154]
  tcirg1a (118810535): V-type proton ATPase 116 kDa subunit a3 isoform X1 [K02154]
  atp6v0a1b (118800432): V-type proton ATPase 116 kDa subunit a isoform X1 [K02154]
  tcirg1b (118807316): T cell immune regulator 1, ATPase H+ transporting V0 subunit a3b isoform X1 [K02154]
  atp6v0a2a (118824963): V-type proton ATPase 116 kDa subunit a2 isoform X1 [K02154]
  atp6v0a2b (118827199): LOW QUALITY PROTEIN: V-type proton ATPase 116 kDa subunit a [K02154]
  atp6v0a1a (118821847): V-type proton ATPase 116 kDa subunit a isoform X1 [K02154]
  atp6v0d1 (118817454): V-type proton ATPase subunit d 1 [K02146]
  atp6v1h (118825603): V-type proton ATPase subunit H isoform X1 [K02144]
  atp6v0cb (118814794): LOW QUALITY PROTEIN: ATPase H+ transporting V0 subunit cb [K02155]
  atp6v0ca (118821197): ATPase H+ transporting V0 subunit ca [K02155]
  atp6v0b (118825743): V-type proton ATPase 21 kDa proteolipid subunit [K03661]
  atp6ap1b (118822343): V-type proton ATPase subunit S1b [K03662]
  atp6ap1a (118822770): ATPase H+ transporting accessory protein 1a [K03662]
  si:dkey-13a21.4 (118799275): LOW QUALITY PROTEIN: ras-related protein rab7 [K07897; EC 3.6.5.2]
  rab7a (118799278): ras-related protein Rab-7a [K07897; EC 3.6.5.2]
  rab7b (118813278): ras-related protein Rab-7b [K07897; EC 3.6.5.2]
  118808318: Ras-related protein Rab-7A [K07897; EC 3.6.5.2]
  118803285: rab-interacting lysosomal protein [K13883]
  dync1h1 (118823176): cytoplasmic dynein 1 heavy chain 1 isoform X1 [K10413]
  dync2h1 (118798728): LOW QUALITY PROTEIN: cytoplasmic dynein 2 heavy chain 1 [K10414]
  dync1i1 (118822993): cytoplasmic dynein 1 intermediate chain 1 isoform X1 [K10415]
  dync1i2b (118808653): dynein, cytoplasmic 1, intermediate chain 2a isoform X1 [K10415]
  dync1i2a (118805489): dynein, cytoplasmic 1, intermediate chain 2a isoform X1 [K10415]
  dync1i1a (118805574): cytoplasmic dynein 1 intermediate chain 1 isoform X1 [K10415]
  dync1li1 (118805830): cytoplasmic dynein 1 light intermediate chain 1 isoform X1 [K10416]
  dync1li2 (118817647): cytoplasmic dynein 1 light intermediate chain 2 isoform X1 [K10416]
  tuba1a (118822125): tubulin alpha-1A chain [K07374]
  118822126: tubulin alpha-1C chain-like [K07374]
  118806183: tubulin alpha-8 chain-like [K07374]
  118799305: tubulin alpha-1B chain [K07374]
  118799306: tubulin alpha-1A chain-like [K07374]
  118799307: tubulin alpha-1C chain [K07374]
  118806949: tubulin alpha chain [K07374]
  118806958: tubulin alpha-4A chain-like [K07374]
  118806979: tubulin alpha chain-like [K07374]
  tuba7l (118824432): tubulin, alpha 7 like [K07374]
  tuba5 (118813414): tubulin alpha 5 [K07374]
  118802950: tubulin alpha-8 chain-like [K07374]
  118808075: tubulin alpha chain-like [K07374]
  118808077: tubulin alpha-1A chain-like [K07374]
  tuba8l2 (118803534): tubulin, alpha 8 like 2 [K07374]
  tuba1c (118822038): tubulin alpha-1C chain [K07374]
  tubb6 (118816038): tubulin beta-5 chain [K07375]
  tubb4bl (118806096): tubulin beta-4B chain [K07375]
  tubb4bb (118806912): tubulin beta-4b chain [K07375]
  mc1r (118817831): melanocyte-stimulating hormone receptor [K07375]
  tubb5 (118824491): tubulin beta-5 chain [K07375]
  tubb2b (118813126): tubulin beta-2b chain [K07375]
  tubb4ba (118802432): beta-tubulin family protein [K07375]
  zgc:65894 (118803199): tubulin beta-4B chain [K07375]
  tubb2 (118826355): tubulin beta-2A chain [K07375]
  tubb1 (118808729): tubulin beta-1 chain [K07375]
  lamp1a (118798122): lysosome-associated membrane glycoprotein 1a [K06528]
  lamp1b (118815184): lysosome-associated membrane glycoprotein 1b [K06528]
  pikfyve (118812589): 1-phosphatidylinositol 3-phosphate 5-kinase isoform X1 [K00921; EC 2.7.1.150]
  m6pr (118817864): cation-dependent mannose-6-phosphate receptor [K10089]
  nos1 (118827487): nitric oxide synthase, brain [K13240; EC 1.14.13.39]
  118823535: cathepsin L [K01365; EC 3.4.22.15]
  118823536: cathepsin L [K01365; EC 3.4.22.15]
  118823537: cathepsin L [K01365; EC 3.4.22.15]
  118823538: cathepsin L [K01365; EC 3.4.22.15]
  118823540: cathepsin L [K01365; EC 3.4.22.15]
  118823541: cathepsin L [K01365; EC 3.4.22.15]
  118823542: cathepsin L [K01365; EC 3.4.22.15]
  118823544: cathepsin L [K01365; EC 3.4.22.15]
  118823545: cathepsin L [K01365; EC 3.4.22.15]
  118823547: cathepsin L [K01365; EC 3.4.22.15]
  118823548: cathepsin L [K01365; EC 3.4.22.15]
  118823549: cathepsin L [K01365; EC 3.4.22.15]
  118823550: cathepsin L [K01365; EC 3.4.22.15]
  118823551: cathepsin L [K01365; EC 3.4.22.15]
  118823554: cathepsin L [K01365; EC 3.4.22.15]
  118823556: cathepsin L [K01365; EC 3.4.22.15]
  118823557: cathepsin L [K01365; EC 3.4.22.15]
  118823558: cathepsin L [K01365; EC 3.4.22.15]
  118823559: cathepsin L [K01365; EC 3.4.22.15]
  118823560: cathepsin L [K01365; EC 3.4.22.15]
  118823569: cathepsin L [K01365; EC 3.4.22.15]
  118823866: cathepsin L [K01365; EC 3.4.22.15]
  118800990: cathepsin L [K01365; EC 3.4.22.15]
  cts12 (118818887): cathepsin L1 [K01365; EC 3.4.22.15]
  118819270: cathepsin L [K01365; EC 3.4.22.15]
  118819913: cathepsin L [K01365; EC 3.4.22.15]
  118819914: cathepsin L [K01365; EC 3.4.22.15]
  118819915: cathepsin L [K01365; EC 3.4.22.15]
  118819916: cathepsin L [K01365; EC 3.4.22.15]
  118814996: cathepsin L [K01365; EC 3.4.22.15]
  ctsla (118827549): cathepsin La [K01365; EC 3.4.22.15]
  ctss2.1 (118817502): cathepsin S, ortholog2, tandem duplicate 1 [K01368; EC 3.4.22.27]
  sec61a1a (118808281): protein transport protein Sec61 subunit alpha-like 1 [K10956]
  sec61a1b (118808361): protein transport protein Sec61 subunit alpha-like 2 [K10956]
  sec61b (118799015): protein transport protein Sec61 subunit beta [K09481]
  sec61g (118798601): protein transport protein Sec61 subunit gamma [K07342]
  tap1 (118798907): antigen peptide transporter 1 [K05653; EC 7.4.2.14]
  tap2a (118804913): LOW QUALITY PROTEIN: antigen peptide transporter 2a [K05654; EC 7.4.2.14]
  tap2t (118809341): antigen peptide transporter 2 [K05654; EC 7.4.2.14]
  calr3a (118819027): calreticulin 3a [K08057]
  calr (118813721): calreticulin [K08057]
  calr3b (118797126): calreticulin 3b [K08057]
  canx (118807313): calnexin [K08054]
  si:ch211-274f20.2 (118807367): calnexin [K08054]
  118796891: low affinity immunoglobulin gamma Fc region receptor III-like [K06498]
  118801283: immunoglobulin heavy chain [K06856]
  118802799: immunoglobulin heavy chain [K06856]
  118820639: complement C1r-A subcomponent-like isoform X1 [K01330; EC 3.4.21.41]
  118800274: integrin alpha M [K06461]
  118800967: integrin alpha M [K06461]
  itgb2 (118807304): integrin beta-2 [K06464]
  118803197: complement C3-like [K03990]
  118803202: complement C3-like [K03990]
  118803209: complement C3-like [K03990]
  118803210: complement C3-like [K03990]
  colec11 (118823832): collectin-11 [K10066]
  118825559: collectin-12-like isoform X1 [K10062]
  colec12 (118826088): LOW QUALITY PROTEIN: collectin-12 [K10062]
  118825716: pulmonary surfactant-associated protein D-like [K03991]
  118825717: mannose-binding protein C-like [K03991]
  118825718: pulmonary surfactant-associated protein A-like [K03991]
  118826277: mannose-binding protein C-like isoform X1 [K03991]
  118826276: pulmonary surfactant-associated protein D-like isoform X1 [K10068]
  itgav (118812176): integrin alpha-V [K06487]
  118824515: integrin alpha-2-like [K06481]
  118824709: integrin alpha-2-like [K06481]
  itga5 (118822569): integrin alpha-5 isoform X1 [K06484]
  itgb1a (118816289): LOW QUALITY PROTEIN: integrin beta-1a [K05719]
  118796739: integrin beta 1 [K05719]
  118797007: integrin beta 1 [K05719]
  itgb3a (118821077): integrin beta-3a [K06493]
  itgb3b (118809254): integrin beta-3b [K06493]
  itgb5 (118805113): integrin beta-5 isoform X1 [K06588]
  118823447: LOW QUALITY PROTEIN: thrombospondin-1-like [K16857]
  thbs1b (118815648): thrombospondin-1 [K16857]
  thbs2a (118816607): thrombospondin-2 isoform X1 [K04659]
  thbs3a (118816769): thrombospondin-3a [K04659]
  118818643: cartilage oligomeric matrix protein [K04659]
  thbs4b (118820159): thrombospondin-4-B [K04659]
  thbs4a (118826836): thrombospondin-4a [K04659]
  thbs3b (118805248): thrombospondin-3b [K04659]
  thbs2b (118809390): thrombospondin-2 isoform X1 [K04659]
  tlr18 (118813108): toll-like receptor 18 [K10159]
  118802154: toll-like receptor 2 [K10159]
  tlr2 (118802155): toll-like receptor 2 [K10159]
  118811389: toll-like receptor 1 [K10169]
  118810322: toll-like receptor 4 [K10160]
  118810323: toll-like receptor 4 [K10160]
  118810324: toll-like receptor 4 [K10160]
  pla2r1 (118818746): secretory phospholipase A2 receptor isoform X1 [K06560]
  118825468: LOW QUALITY PROTEIN: macrophage mannose receptor 1-like [K06560]
  118825469: macrophage mannose receptor 1-like [K06560]
  mrc1a (118826057): macrophage mannose receptor 1 isoform X1 [K06560]
  118826502: macrophage mannose receptor 1-like isoform X1 [K06560]
  118820470: macrophage mannose receptor 1 [K06560]
  mrc2 (118821310): C-type mannose receptor 2 [K06560]
  marco (118806557): macrophage receptor MARCO [K13884]
  scarb1 (118824326): scavenger receptor class B member 1 isoform X1 [K13885]
  cd36 (118812322): platelet glycoprotein 4 [K06259]
  cyba (118818357): cytochrome b-245, alpha polypeptide [K08009]
  cybb (118802696): NADPH oxidase 2 [K21421; EC 1.-.-.-]
  rac1b (118821068): ras-related C3 botulinum toxin substrate 1b [K04392]
  118809209: Ras-related C3 botulinum toxin substrate 1 [K04392]
  ncf1 (118814333): neutrophil cytosol factor 1 isoform X1 [K08011]
  ncf2 (118825664): neutrophil cytosol factor 2 [K08010]
  ncf4 (118804597): neutrophil cytosol factor 4 [K08012]

Compounds on the reference map, across all species
1-Phosphatidyl-1D-myo-inositol 3-phosphate

Related pathways
  Lysosome; Endocytosis; Toll-like receptor signaling pathway
